Bisphenol degradation - Mycobacterium basiliense
KEGG pathway mbai00363
Organism: Mycobacterium basiliense (Prokaryotes > Bacteria > Actinomycetota > Mycobacterium)
Genes are placed on KEGG's reference pathway by orthology. The organism may not use every step.
Class: Metabolism > Xenobiotics biodegradation and metabolism

[Reactions]
- 4'-Hydroxyacetophenone => 4-Hydroxyphenyl acetate. 4'-Hydroxyacetophenone + NADPH + H+ + Oxygen <=> 4-Hydroxyphenyl acetate + NADP+ + H2O (R06892, EC 1.14.13.84). Catalysed by 4-hydroxyacetophenone monooxygenase: hapE_5 (MB901379_02580).
- 4-Hydroxyphenacyl alcohol => 4-Hydroxybenzoate. 4-Hydroxyphenacyl alcohol + Oxygen <=> 4-Hydroxybenzoate + Formate (R01305, EC 1.13.11.41). Catalysed by 2,4'-dihydroxyacetophenone dioxygenase: MB901379_01268.
